Glutathione biosynthesis in Rubellimicrobium thermophilum DSM 16684

Class: Sulfur metabolism. Proteins placed by automatic annotation (unreviewed entries).

Sub-pathway: glutathione from L-cysteine and L-glutamate
Step 2 of 2: glutathione synthase (EC 6.3.2.3). Genes: gshB (ruthe_02093, S9QY38)
  gamma-L-glutamyl-L-cysteine + glycine + ATP = glutathione + ADP + phosphate + H(+) [RHEA:13557]
